L-aspartate degradation I

Organism: Zea mays CML103
Source: MaizeGDB_E2P2_CML103 E2P2 pathway table (computationally predicted pathway/genome database)

Reaction steps:
1. L-aspartate + 2-oxoglutarate <=> oxaloacetate + L-glutamate (EC 2.6.1.1; ASPAMINOTRANS-RXN)
   enzyme: aspartate transaminase, encoded by Zm00021ab147720, Zm00021ab153970, Zm00021ab242160, Zm00021ab261820, Zm00021ab355200

Genes (5): Zm00021ab147720, Zm00021ab153970, Zm00021ab242160, Zm00021ab261820, Zm00021ab355200

Identifier: ASPARTATE-DEG1-PWY
Pathway class: L-aspartate Degradation
Evidence in the reference record: computational

Summary (from the reference record of this pathway):
In prokaryotes and eukaryotes the four-carbon amino acid aspartate is converted to the corresponding keto acid oxaloacetate by transamination using α-ketoglutarate as acceptor of the amino group. This reversible reaction also biosynthesizes aspartate (see pathway L-aspartate biosynthesis). Oxaloacetate is a tricarboxylic acid (TCA) cycle intermediate, as shown in the pathway link. Oxaloacetate can also be converted by phosphoenolpyruvate carboxykinase to phosphoenolpyruvate for use in gluconeogenesis (see pathway gluconeogenesis I). Aspartate is therefore a link between amino acid and carbohydrate metabolism. In addition, aspartate is a precursor for the biosynthesis of many other compounds including lysine, threonine, methionine and NAD+ (see aspartate superpathway and L-aspartate biosynthesis).

There are also several other routes for aspartate degradation. In mammals and most land vertebrates, aspartate can be degraded by entering the urea cycle at the point of citrulline, and is ultimately converted to fumarate (see pathway urea cycle). In another eukaryotic route, aspartate is degraded to malate as part of the reversible malate-aspartate shuttle found in liver, heart and kidney. This is one of several shuttle mechanisms used to transfer electrons from cytosolic NADH produced by glycolysis into the mitochondrion, because NADH itself cannot cross the inner mitochondrial membrane (see pathway L-aspartate degradation II). In prokaryotes, aspartate can be degraded to fumarate by aspartate ammonia-lyase (see pathway L-glutamate degradation II). [Voet04] [Gottschalk86] [Salway04a]
